SRR22360836_bin.4 (ParkinsonLab/Chicken_microbiome), a genome-scale metabolic model of Massilicoli timonensis: subsystems with one or two reactions (part 2 of 2)
The model file names no subsystems; reactions are grouped by the subsystem or pathway that their identifiers have in BiGG, VMH, KEGG or MetaCyc, so a group may be only a fragment of its pathway.

1. 5-Phospho-D-ribosylamine:glycine ligase (ADP-forming), EC 6.3.4.13, 6.3.1.3
   ATP + Glycine + 5-Phosphoribosylamine => Phosphate + H+ + ADP + GAR  (cytosol)
   Genes: k141_84679_1061_2290
Subsystem: 5-aminoimidazole ribonucleotide biosynthesis I

1. 5-Phospho-D-ribosylamine:glycine ligase (ADP-forming), EC 6.3.4.13, 6.3.1.3
   ATP + Glycine + 5-Phosphoribosylamine => Phosphate + H+ + ADP + GAR  (cytosol)
   Genes: k141_84679_1061_2290
Subsystem: 5-aminoimidazole ribonucleotide biosynthesis II

1. (S)-3-Hydroxybutanoyl-CoA:NADP+ oxidoreductase, EC 1.1.1.157
   2 H+ + NADPH + Acetoacetyl-CoA => NADP + 3-Hydroxybutanoyl-CoA  (cytosol)
   Genes: k141_75208_868_1632
Subsystem: polyhydroxybutanoate biosynthesis

1. (S)-3-Hydroxybutanoyl-CoA:NADP+ oxidoreductase, EC 1.1.1.157
   2 H+ + NADPH + Acetoacetyl-CoA => NADP + 3-Hydroxybutanoyl-CoA  (cytosol)
   Genes: k141_75208_868_1632
Subsystem: ethylmalonyl-CoA pathway

1. (S)-3-Hydroxybutanoyl-CoA:NADP+ oxidoreductase, EC 1.1.1.157
   2 H+ + NADPH + Acetoacetyl-CoA => NADP + 3-Hydroxybutanoyl-CoA  (cytosol)
   Genes: k141_75208_868_1632
2. (S)-3-hydroxyacyl-CoA:NAD+ oxidoreductase, EC 1.1.1.157
   H+ + NADH + 3-Oxoadipyl-CoA => NAD + (3S)-3-Hydroxyadipyl-CoA  (cytosol)
   Genes: k141_75208_868_1632
Subsystem: (R)- and (S)-3-hydroxybutanoate biosynthesis (engineered)

1. (S)-3-Hydroxybutanoyl-CoA:NADP+ oxidoreductase, EC 1.1.1.157
   2 H+ + NADPH + Acetoacetyl-CoA => NADP + 3-Hydroxybutanoyl-CoA  (cytosol)
   Genes: k141_75208_868_1632
Subsystem: 4-oxopentanoate degradation

1. (S)-3-Hydroxybutanoyl-CoA:NADP+ oxidoreductase, EC 1.1.1.157
   2 H+ + NADPH + Acetoacetyl-CoA => NADP + 3-Hydroxybutanoyl-CoA  (cytosol)
   Genes: k141_75208_868_1632
Subsystem: PWY-8425

1. dTDP-3-amino-3,6-dideoxy-alpha-D-glucopyranose:2-oxoglutarate aminotransferase, EC 2.6.1.89
   L-Glutamate + dTDP-3-oxo-6-deoxy-D-glucose <=> 2-Oxoglutarate + dTDP-3-amino-3,6-dideoxy-D-glucose  (cytosol)
   Genes: k141_83620_1609_587
Subsystem: dTDP-3-acetamido-3,6-dideoxy-alpha-D-glucose biosynthesis

1. dTDP-3-amino-3,6-dideoxy-alpha-D-glucopyranose:2-oxoglutarate aminotransferase, EC 2.6.1.89
   L-Glutamate + dTDP-3-oxo-6-deoxy-D-glucose <=> 2-Oxoglutarate + dTDP-3-amino-3,6-dideoxy-D-glucose  (cytosol)
   Genes: k141_83620_1609_587
Subsystem: dTDP-alpha-D-mycaminose biosynthesis

1. (S)-3-hydroxyacyl-CoA:NAD+ oxidoreductase, EC 1.1.1.157
   H+ + NADH + 3-Oxoadipyl-CoA => NAD + (3S)-3-Hydroxyadipyl-CoA  (cytosol)
   Genes: k141_75208_868_1632
Subsystem: pyruvate fermentation to butanoate

1. (S)-3-hydroxyacyl-CoA:NAD+ oxidoreductase, EC 1.1.1.157
   H+ + NADH + 3-Oxoadipyl-CoA => NAD + (3S)-3-Hydroxyadipyl-CoA  (cytosol)
   Genes: k141_75208_868_1632
Subsystem: fatty acid beta-oxidation I

1. (S)-3-hydroxyacyl-CoA:NAD+ oxidoreductase, EC 1.1.1.157
   H+ + NADH + 3-Oxoadipyl-CoA => NAD + (3S)-3-Hydroxyadipyl-CoA  (cytosol)
   Genes: k141_75208_868_1632
Subsystem: L-glutamate degradation V (via hydroxyglutarate)

1. (S)-3-hydroxyacyl-CoA:NAD+ oxidoreductase, EC 1.1.1.157
   H+ + NADH + 3-Oxoadipyl-CoA => NAD + (3S)-3-Hydroxyadipyl-CoA  (cytosol)
   Genes: k141_75208_868_1632
Subsystem: phenylacetate degradation I (aerobic)

1. (S)-3-hydroxyacyl-CoA:NAD+ oxidoreductase, EC 1.1.1.157
   H+ + NADH + 3-Oxoadipyl-CoA => NAD + (3S)-3-Hydroxyadipyl-CoA  (cytosol)
   Genes: k141_75208_868_1632
Subsystem: benzoyl-CoA degradation I (aerobic)

1. (S)-3-hydroxyacyl-CoA:NAD+ oxidoreductase, EC 1.1.1.157
   H+ + NADH + 3-Oxoadipyl-CoA => NAD + (3S)-3-Hydroxyadipyl-CoA  (cytosol)
   Genes: k141_75208_868_1632
Subsystem: benzoyl-CoA biosynthesis

1. (S)-3-hydroxyacyl-CoA:NAD+ oxidoreductase, EC 1.1.1.157
   H+ + NADH + 3-Oxoadipyl-CoA => NAD + (3S)-3-Hydroxyadipyl-CoA  (cytosol)
   Genes: k141_75208_868_1632
Subsystem: pyruvate fermentation to hexanol (engineered)

1. (S)-3-hydroxyacyl-CoA:NAD+ oxidoreductase, EC 1.1.1.157
   H+ + NADH + 3-Oxoadipyl-CoA => NAD + (3S)-3-Hydroxyadipyl-CoA  (cytosol)
   Genes: k141_75208_868_1632
Subsystem: pyruvate fermentation to butanol II (engineered)

1. (S)-3-hydroxyacyl-CoA:NAD+ oxidoreductase, EC 1.1.1.157
   H+ + NADH + 3-Oxoadipyl-CoA => NAD + (3S)-3-Hydroxyadipyl-CoA  (cytosol)
   Genes: k141_75208_868_1632
Subsystem: androstenedione degradation

1. (S)-3-hydroxyacyl-CoA:NAD+ oxidoreductase, EC 1.1.1.157
   H+ + NADH + 3-Oxoadipyl-CoA => NAD + (3S)-3-Hydroxyadipyl-CoA  (cytosol)
   Genes: k141_75208_868_1632
Subsystem: cholesterol degradation to androstenedione I (cholesterol oxidase)

1. (S)-3-hydroxyacyl-CoA:NAD+ oxidoreductase, EC 1.1.1.157
   H+ + NADH + 3-Oxoadipyl-CoA => NAD + (3S)-3-Hydroxyadipyl-CoA  (cytosol)
   Genes: k141_75208_868_1632
Subsystem: cholesterol degradation to androstenedione II (cholesterol dehydrogenase)

1. (S)-3-hydroxyacyl-CoA:NAD+ oxidoreductase, EC 1.1.1.157
   H+ + NADH + 3-Oxoadipyl-CoA => NAD + (3S)-3-Hydroxyadipyl-CoA  (cytosol)
   Genes: k141_75208_868_1632
Subsystem: methyl ketone biosynthesis (engineered)

1. (S)-3-hydroxyacyl-CoA:NAD+ oxidoreductase, EC 1.1.1.157
   H+ + NADH + 3-Oxoadipyl-CoA => NAD + (3S)-3-Hydroxyadipyl-CoA  (cytosol)
   Genes: k141_75208_868_1632
Subsystem: fatty acid salvage

1. (S)-3-hydroxyacyl-CoA:NAD+ oxidoreductase, EC 1.1.1.157
   H+ + NADH + 3-Oxoadipyl-CoA => NAD + (3S)-3-Hydroxyadipyl-CoA  (cytosol)
   Genes: k141_75208_868_1632
Subsystem: 2-methylpropene degradation

1. (S)-3-hydroxyacyl-CoA:NAD+ oxidoreductase, EC 1.1.1.157
   H+ + NADH + 3-Oxoadipyl-CoA => NAD + (3S)-3-Hydroxyadipyl-CoA  (cytosol)
   Genes: k141_75208_868_1632
Subsystem: methyl tert-butyl ether degradation

1. (S)-3-hydroxyacyl-CoA:NAD+ oxidoreductase, EC 1.1.1.157
   H+ + NADH + 3-Oxoadipyl-CoA => NAD + (3S)-3-Hydroxyadipyl-CoA  (cytosol)
   Genes: k141_75208_868_1632
Subsystem: androstenedione degradation II (anaerobic)

1. (S)-3-hydroxyacyl-CoA:NAD+ oxidoreductase, EC 1.1.1.157
   H+ + NADH + 3-Oxoadipyl-CoA => NAD + (3S)-3-Hydroxyadipyl-CoA  (cytosol)
   Genes: k141_75208_868_1632
Subsystem: platensimycin biosynthesis

1. (S)-3-hydroxyacyl-CoA:NAD+ oxidoreductase, EC 1.1.1.157
   H+ + NADH + 3-Oxoadipyl-CoA => NAD + (3S)-3-Hydroxyadipyl-CoA  (cytosol)
   Genes: k141_75208_868_1632
Subsystem: adipate biosynthesis

1. (S)-3-hydroxyacyl-CoA:NAD+ oxidoreductase, EC 1.1.1.157
   H+ + NADH + 3-Oxoadipyl-CoA => NAD + (3S)-3-Hydroxyadipyl-CoA  (cytosol)
   Genes: k141_75208_868_1632
Subsystem: adipate degradation

1. phosphate-transporting ATPase, EC 3.6.3.27, 3.A.1.7.-, 7.3.2.1
   H2O [cytosol] + ATP [cytosol] + Phosphate [extracellular space] => 2 Phosphate [cytosol] + H+ [cytosol] + ADP [cytosol]
   Genes: k141_116551_1258_2205 or k141_16710_60_812 or k141_52223_1852_887
2. ATP phosphohydrolase (ferric-ion-transporting), EC 3.6.3.30, 7.2.2.e
   H2O [cytosol] + ATP [cytosol] + fe3 [extracellular space] => Phosphate [cytosol] + H+ [cytosol] + ADP [cytosol] + fe3 [cytosol]
   Genes: k141_16290_221_1876
Subsystem: arsenate detoxification I

1. phosphate-transporting ATPase, EC 3.6.3.27, 3.A.1.7.-, 7.3.2.1
   H2O [cytosol] + ATP [cytosol] + Phosphate [extracellular space] => 2 Phosphate [cytosol] + H+ [cytosol] + ADP [cytosol]
   Genes: k141_116551_1258_2205 or k141_16710_60_812 or k141_52223_1852_887
Subsystem: PI-ABC-TRANS

1. Maltose-ABC transport, EC 3.6.3.18, 3.6.3.19, 3.A.1.1.-
   H2O [cytosol] + ATP [cytosol] + Maltose [extracellular space] => Phosphate [cytosol] + H+ [cytosol] + ADP [cytosol] + Maltose [cytosol]
   Genes: k141_116551_1255_2205
2. ATP phosphohydrolase (disaccharide-importing), EC 3.6.3.18, 7.5.2.2
   H2O [cytosol] + ATP [cytosol] + Amylotriose [extracellular space] => Phosphate [cytosol] + H+ [cytosol] + ADP [cytosol] + Amylotriose [cytosol]
   Genes: k141_116551_1258_2205
Subsystem: EXC-STARCH-N27

1. ATP phosphohydrolase (ferric-ion-transporting), EC 3.6.3.30, 7.2.2.e
   H2O [cytosol] + ATP [cytosol] + fe3 [extracellular space] => Phosphate [cytosol] + H+ [cytosol] + ADP [cytosol] + fe3 [cytosol]
   Genes: k141_16290_221_1876
Subsystem: arsenate detoxification III (mycothiol)

1. ATP phosphohydrolase (ferric-ion-transporting), EC 3.6.3.30, 7.2.2.e
   H2O [cytosol] + ATP [cytosol] + fe3 [extracellular space] => Phosphate [cytosol] + H+ [cytosol] + ADP [cytosol] + fe3 [cytosol]
   Genes: k141_16290_221_1876
Subsystem: arsenate detoxification II

1. ATP phosphohydrolase (ferric-ion-transporting), EC 3.6.3.30, 7.2.2.e
   H2O [cytosol] + ATP [cytosol] + fe3 [extracellular space] => Phosphate [cytosol] + H+ [cytosol] + ADP [cytosol] + fe3 [cytosol]
   Genes: k141_16290_221_1876
Subsystem: roxarsone degradation I

1. acetate reversible transport via proton symport, EC 2.A.1.13.-
   H+ [extracellular space] + Acetate [extracellular space] <=> H+ [cytosol] + Acetate [cytosol]
   Genes: k141_34738_1257_2675
2. L-cysteine export via ABC system (cytoplasm to periplasm)
   H2O [cytosol] + ATP [cytosol] + L-Cysteine [cytosol] => Phosphate [cytosol] + H+ [cytosol] + ADP [cytosol] + L-Cysteine [extracellular space]
Subsystem: Transport, Inner Membrane

1. L-rhamnose transport via proton symport
   H+ [extracellular space] + L-Rhamnose [extracellular space] <=> H+ [cytosol] + L-Rhamnose [cytosol]
   Genes: k141_91485_1178_291
2. D-Glucitol:NAD+ 2-oxidoreductase, EC 1.1.1.124, 1.1.1.138, 1.1.1.14
   NAD + Sorbitol <=> H+ + NADH + D-Fructose  (cytosol)
Subsystem: Fructose and mannose metabolism

1. L-Glutamate:tRNA(Glu) ligase (AMP-forming), EC 6.1.1.17
   ATP + L-Glutamate + tRNA-Glu => PPi + H+ + AMP + L-Glutamyl-tRNA-Glu  (cytosol)
   Genes: k141_102449_3_1301
Subsystem: tetrapyrrole biosynthesis I (from glutamate)

1. L-Glutamate:tRNA(Glu) ligase (AMP-forming), EC 6.1.1.17
   ATP + L-Glutamate + tRNA-Glu => PPi + H+ + AMP + L-Glutamyl-tRNA-Glu  (cytosol)
   Genes: k141_102449_3_1301
Subsystem: glutaminyl-tRNAgln biosynthesis via transamidation

1. UDP-N-acetyl-D-glucosamine:undecaprenyl-phosphate N-acetyl-D-glucosamine phosphotransferase, EC 2.7.8.33
   UDP-N-acetylglucosamine + Undecaprenylphosphate <=> UMP + Undecaprenyl diphospho N-acetyl-glucosamine  (cytosol)
   Genes: k141_30063_753_1814
Subsystem: enterobacterial common antigen biosynthesis

1. UDP-N-acetyl-D-glucosamine:undecaprenyl-phosphate N-acetyl-D-glucosamine phosphotransferase, EC 2.7.8.33
   UDP-N-acetylglucosamine + Undecaprenylphosphate <=> UMP + Undecaprenyl diphospho N-acetyl-glucosamine  (cytosol)
   Genes: k141_30063_753_1814
Subsystem: H. pylori 26695 O-antigen biosynthesis

1. UDP-N-acetyl-D-glucosamine:undecaprenyl-phosphate N-acetyl-D-glucosamine phosphotransferase, EC 2.7.8.33
   UDP-N-acetylglucosamine + Undecaprenylphosphate <=> UMP + Undecaprenyl diphospho N-acetyl-glucosamine  (cytosol)
   Genes: k141_30063_753_1814
Subsystem: Escherichia coli serotype O:86 O antigen biosynthesis

1. UDP-N-acetyl-D-glucosamine:undecaprenyl-phosphate N-acetyl-D-glucosamine phosphotransferase, EC 2.7.8.33
   UDP-N-acetylglucosamine + Undecaprenylphosphate <=> UMP + Undecaprenyl diphospho N-acetyl-glucosamine  (cytosol)
   Genes: k141_30063_753_1814
Subsystem: Escherichia coli serotype O:104 O antigen biosynthesis

1. UDP-N-acetyl-D-glucosamine:undecaprenyl-phosphate N-acetyl-D-glucosamine phosphotransferase, EC 2.7.8.33
   UDP-N-acetylglucosamine + Undecaprenylphosphate <=> UMP + Undecaprenyl diphospho N-acetyl-glucosamine  (cytosol)
   Genes: k141_30063_753_1814
Subsystem: Escherichia coli serotype O:9a O antigen biosynthesis

1. UDP-N-acetyl-D-glucosamine:undecaprenyl-phosphate N-acetyl-D-glucosamine phosphotransferase, EC 2.7.8.33
   UDP-N-acetylglucosamine + Undecaprenylphosphate <=> UMP + Undecaprenyl diphospho N-acetyl-glucosamine  (cytosol)
   Genes: k141_30063_753_1814
Subsystem: Escherichia coli serotype O:77/Salmonella enterica serotype O:6,14 O antigen biosynthesis

1. UDP-N-acetyl-D-glucosamine:undecaprenyl-phosphate N-acetyl-D-glucosamine phosphotransferase, EC 2.7.8.33
   UDP-N-acetylglucosamine + Undecaprenylphosphate <=> UMP + Undecaprenyl diphospho N-acetyl-glucosamine  (cytosol)
   Genes: k141_30063_753_1814
Subsystem: Salmonella enterica serotype O:18 O antigen biosynthesis

1. UDP-N-acetyl-D-glucosamine:undecaprenyl-phosphate N-acetyl-D-glucosamine phosphotransferase, EC 2.7.8.33
   UDP-N-acetylglucosamine + Undecaprenylphosphate <=> UMP + Undecaprenyl diphospho N-acetyl-glucosamine  (cytosol)
   Genes: k141_30063_753_1814
Subsystem: Salmonella enterica serotype O:6,7 O antigen biosynthesis

1. UDP-N-acetyl-D-glucosamine:undecaprenyl-phosphate N-acetyl-D-glucosamine phosphotransferase, EC 2.7.8.33
   UDP-N-acetylglucosamine + Undecaprenylphosphate <=> UMP + Undecaprenyl diphospho N-acetyl-glucosamine  (cytosol)
   Genes: k141_30063_753_1814
Subsystem: Escherichia coli serotype O:15 O antigen biosynthesis

1. UDP-N-acetyl-D-glucosamine:undecaprenyl-phosphate N-acetyl-D-glucosamine phosphotransferase, EC 2.7.8.33
   UDP-N-acetylglucosamine + Undecaprenylphosphate <=> UMP + Undecaprenyl diphospho N-acetyl-glucosamine  (cytosol)
   Genes: k141_30063_753_1814
Subsystem: Escherichia coli serotype O:7 O antigen biosynthesis

1. UDP-N-acetyl-D-glucosamine:undecaprenyl-phosphate N-acetyl-D-glucosamine phosphotransferase, EC 2.7.8.33
   UDP-N-acetylglucosamine + Undecaprenylphosphate <=> UMP + Undecaprenyl diphospho N-acetyl-glucosamine  (cytosol)
   Genes: k141_30063_753_1814
Subsystem: Escherichia coli serotype O:8 O antigen biosynthesis

1. UDP-N-acetyl-D-glucosamine:undecaprenyl-phosphate N-acetyl-D-glucosamine phosphotransferase, EC 2.7.8.33
   UDP-N-acetylglucosamine + Undecaprenylphosphate <=> UMP + Undecaprenyl diphospho N-acetyl-glucosamine  (cytosol)
   Genes: k141_30063_753_1814
Subsystem: Escherichia coli serotype O:55/Salmonella enterica serotype O:50 O antigen biosynthesis

1. UDP-N-acetyl-D-glucosamine:undecaprenyl-phosphate N-acetyl-D-glucosamine phosphotransferase, EC 2.7.8.33
   UDP-N-acetylglucosamine + Undecaprenylphosphate <=> UMP + Undecaprenyl diphospho N-acetyl-glucosamine  (cytosol)
   Genes: k141_30063_753_1814
Subsystem: Escherichia coli serotype O:56 O antigen biosynthesis

1. UDP-N-acetyl-D-glucosamine:undecaprenyl-phosphate N-acetyl-D-glucosamine phosphotransferase, EC 2.7.8.33
   UDP-N-acetylglucosamine + Undecaprenylphosphate <=> UMP + Undecaprenyl diphospho N-acetyl-glucosamine  (cytosol)
   Genes: k141_30063_753_1814
Subsystem: Escherichia coli serotype O:107 O antigen biosynthesis

1. UDP-N-acetyl-D-glucosamine:undecaprenyl-phosphate N-acetyl-D-glucosamine phosphotransferase, EC 2.7.8.33
   UDP-N-acetylglucosamine + Undecaprenylphosphate <=> UMP + Undecaprenyl diphospho N-acetyl-glucosamine  (cytosol)
   Genes: k141_30063_753_1814
Subsystem: Escherichia coli serotype O:117 O antigen biosynthesis

1. UDP-N-acetyl-D-glucosamine:undecaprenyl-phosphate N-acetyl-D-glucosamine phosphotransferase, EC 2.7.8.33
   UDP-N-acetylglucosamine + Undecaprenylphosphate <=> UMP + Undecaprenyl diphospho N-acetyl-glucosamine  (cytosol)
   Genes: k141_30063_753_1814
Subsystem: Escherichia coli serotype O:111/Salmonella enterica serotype O:35 O antigen biosynthesis

1. UDP-N-acetyl-D-glucosamine:undecaprenyl-phosphate N-acetyl-D-glucosamine phosphotransferase, EC 2.7.8.33
   UDP-N-acetylglucosamine + Undecaprenylphosphate <=> UMP + Undecaprenyl diphospho N-acetyl-glucosamine  (cytosol)
   Genes: k141_30063_753_1814
Subsystem: Escherichia coli serotype O:128 O antigen biosynthesis

1. UDP-N-acetyl-D-glucosamine:undecaprenyl-phosphate N-acetyl-D-glucosamine phosphotransferase, EC 2.7.8.33
   UDP-N-acetylglucosamine + Undecaprenylphosphate <=> UMP + Undecaprenyl diphospho N-acetyl-glucosamine  (cytosol)
   Genes: k141_30063_753_1814
Subsystem: Escherichia coli serotype O:157/Salmonella enterica serotype O:30 O antigen biosynthesis

1. UDP-N-acetyl-D-glucosamine:undecaprenyl-phosphate N-acetyl-D-glucosamine phosphotransferase, EC 2.7.8.33
   UDP-N-acetylglucosamine + Undecaprenylphosphate <=> UMP + Undecaprenyl diphospho N-acetyl-glucosamine  (cytosol)
   Genes: k141_30063_753_1814
Subsystem: Escherichia coli serotype O:152 O antigen biosynthesis

1. UDP-N-acetyl-D-glucosamine:undecaprenyl-phosphate N-acetyl-D-glucosamine phosphotransferase, EC 2.7.8.33
   UDP-N-acetylglucosamine + Undecaprenylphosphate <=> UMP + Undecaprenyl diphospho N-acetyl-glucosamine  (cytosol)
   Genes: k141_30063_753_1814
Subsystem: Salmonella enterica serotype O:13 O antigen biosynthesis

1. UDP-N-acetyl-D-glucosamine:undecaprenyl-phosphate N-acetyl-D-glucosamine phosphotransferase, EC 2.7.8.33
   UDP-N-acetylglucosamine + Undecaprenylphosphate <=> UMP + Undecaprenyl diphospho N-acetyl-glucosamine  (cytosol)
   Genes: k141_30063_753_1814
Subsystem: Escherichia coli serotype O:127 O antigen biosynthesis

1. UDP-N-acetyl-D-glucosamine:undecaprenyl-phosphate N-acetyl-D-glucosamine phosphotransferase, EC 2.7.8.33
   UDP-N-acetylglucosamine + Undecaprenylphosphate <=> UMP + Undecaprenyl diphospho N-acetyl-glucosamine  (cytosol)
   Genes: k141_30063_753_1814
Subsystem: Shigella boydii serotype 6 O antigen biosynthesis

1. UDP-N-acetyl-D-glucosamine:undecaprenyl-phosphate N-acetyl-D-glucosamine phosphotransferase, EC 2.7.8.33
   UDP-N-acetylglucosamine + Undecaprenylphosphate <=> UMP + Undecaprenyl diphospho N-acetyl-glucosamine  (cytosol)
   Genes: k141_30063_753_1814
Subsystem: Escherichia coli serotype O:169 O antigen biosynthesis

1. UDP-N-acetyl-D-glucosamine:undecaprenyl-phosphate N-acetyl-D-glucosamine phosphotransferase, EC 2.7.8.33
   UDP-N-acetylglucosamine + Undecaprenylphosphate <=> UMP + Undecaprenyl diphospho N-acetyl-glucosamine  (cytosol)
   Genes: k141_30063_753_1814
Subsystem: Escherichia coli serotype O:183/Shigella boydii serotype O:10 O antigen biosynthesis

1. UDP-N-acetyl-D-glucosamine:undecaprenyl-phosphate N-acetyl-D-glucosamine phosphotransferase, EC 2.7.8.33
   UDP-N-acetylglucosamine + Undecaprenylphosphate <=> UMP + Undecaprenyl diphospho N-acetyl-glucosamine  (cytosol)
   Genes: k141_30063_753_1814
Subsystem: Escherichia coli serotype O:21/Salmonella enterica serotype O:38 O antigen biosynthesis

1. UDP-N-acetyl-D-glucosamine:undecaprenyl-phosphate N-acetyl-D-glucosamine phosphotransferase, EC 2.7.8.33
   UDP-N-acetylglucosamine + Undecaprenylphosphate <=> UMP + Undecaprenyl diphospho N-acetyl-glucosamine  (cytosol)
   Genes: k141_30063_753_1814
Subsystem: Salmonella enterica serotype O:39 O antigen biosynthesis

1. UDP-N-acetyl-D-glucosamine:undecaprenyl-phosphate N-acetyl-D-glucosamine phosphotransferase, EC 2.7.8.33
   UDP-N-acetylglucosamine + Undecaprenylphosphate <=> UMP + Undecaprenyl diphospho N-acetyl-glucosamine  (cytosol)
   Genes: k141_30063_753_1814
Subsystem: Escherichia coli serotype O:71/Salmonella enterica serotype O:28ac O antigen biosynthesis

1. UDP-N-acetyl-D-glucosamine:undecaprenyl-phosphate N-acetyl-D-glucosamine phosphotransferase, EC 2.7.8.33
   UDP-N-acetylglucosamine + Undecaprenylphosphate <=> UMP + Undecaprenyl diphospho N-acetyl-glucosamine  (cytosol)
   Genes: k141_30063_753_1814
Subsystem: Escherichia coli serotype O:51/Salmonella enterica serotype O:57 O antigen biosynthesis

1. UDP-N-acetyl-D-glucosamine:undecaprenyl-phosphate N-acetyl-D-glucosamine phosphotransferase, EC 2.7.8.33
   UDP-N-acetylglucosamine + Undecaprenylphosphate <=> UMP + Undecaprenyl diphospho N-acetyl-glucosamine  (cytosol)
   Genes: k141_30063_753_1814
Subsystem: Escherichia coli serotype O:177 O antigen biosynthesis

1. UDP-N-acetyl-D-glucosamine:undecaprenyl-phosphate N-acetyl-D-glucosamine phosphotransferase, EC 2.7.8.33
   UDP-N-acetylglucosamine + Undecaprenylphosphate <=> UMP + Undecaprenyl diphospho N-acetyl-glucosamine  (cytosol)
   Genes: k141_30063_753_1814
Subsystem: Escherichia coli serotype O:9 O antigen biosynthesis

1. UDP-N-acetyl-D-glucosamine:undecaprenyl-phosphate N-acetyl-D-glucosamine phosphotransferase, EC 2.7.8.33
   UDP-N-acetylglucosamine + Undecaprenylphosphate <=> UMP + Undecaprenyl diphospho N-acetyl-glucosamine  (cytosol)
   Genes: k141_30063_753_1814
Subsystem: Escherichia coli serotype O:2 O antigen biosynthesis

1. UDP-N-acetyl-D-glucosamine:undecaprenyl-phosphate N-acetyl-D-glucosamine phosphotransferase, EC 2.7.8.33
   UDP-N-acetylglucosamine + Undecaprenylphosphate <=> UMP + Undecaprenyl diphospho N-acetyl-glucosamine  (cytosol)
   Genes: k141_30063_753_1814
Subsystem: Escherichia coli serotype O:50 O antigen biosynthesis

1. UDP-N-acetyl-D-glucosamine:undecaprenyl-phosphate N-acetyl-D-glucosamine phosphotransferase, EC 2.7.8.33
   UDP-N-acetylglucosamine + Undecaprenylphosphate <=> UMP + Undecaprenyl diphospho N-acetyl-glucosamine  (cytosol)
   Genes: k141_30063_753_1814
Subsystem: Escherichia coli serotype O:149/Shigella boydii serotype O1 O antigen biosynthesis

1. UDP-N-acetyl-D-glucosamine:undecaprenyl-phosphate N-acetyl-D-glucosamine phosphotransferase, EC 2.7.8.33
   UDP-N-acetylglucosamine + Undecaprenylphosphate <=> UMP + Undecaprenyl diphospho N-acetyl-glucosamine  (cytosol)
   Genes: k141_30063_753_1814
Subsystem: Escherichia coli serotype O:52 O antigen biosynthesis

1. UDP-N-acetyl-D-glucosamine:undecaprenyl-phosphate N-acetyl-D-glucosamine phosphotransferase, EC 2.7.8.33
   UDP-N-acetylglucosamine + Undecaprenylphosphate <=> UMP + Undecaprenyl diphospho N-acetyl-glucosamine  (cytosol)
   Genes: k141_30063_753_1814
Subsystem: Escherichia coli serotype O:49 O antigen biosynthesis

1. 1,4-alpha-glucan branching enzyme (glycogen -> bglycogen), EC 2.4.1.18
   branching glycogen => Glycogen  (cytosol)
   Genes: k141_97743_780_2165
2. 1,4-alpha-glucan branching enzyme, EC 2.4.1.18
   Amylose <=> Glycogen  (cytosol)
   Genes: k141_97743_780_2165
Subsystem: glycogen biosynthesis III (from alpha-maltose 1-phosphate)

1. glycyl-tRNA:undecaprenyl-diphospho-N-acetylmuramoyl-(N-acetylglucosamine)-L-alanyl-D-isoglutaminyl-L-lysyl-D-alanyl-D-alanine N6-glycyltransferase, EC 2.3.2.16
   H+ + Glycyl-tRNA(Gly) + Undecaprenyl-diphospho-N-acetylmuramoyl-(N-acetylglucosamine)-L-alanyl-D-isoglutaminyl-L-lysyl-D-alanyl-D-alanine <=> tRNA(Gly) + Und-PP-MurNAc-(GlcNAc)-L-Ala-D-isoglutaminyl-L-Lys-(Gly)-D-Ala-D-Ala  (cytosol)
Subsystem: peptidoglycan cross-bridge biosynthesis I (S. aureus)

1. glycyl-tRNA:undecaprenyl-diphospho-N-acetylmuramoyl-(N-acetylglucosamine)-L-alanyl-D-isoglutaminyl-L-lysyl-D-alanyl-D-alanine N6-glycyltransferase, EC 2.3.2.16
   H+ + Glycyl-tRNA(Gly) + Undecaprenyl-diphospho-N-acetylmuramoyl-(N-acetylglucosamine)-L-alanyl-D-isoglutaminyl-L-lysyl-D-alanyl-D-alanine <=> tRNA(Gly) + Und-PP-MurNAc-(GlcNAc)-L-Ala-D-isoglutaminyl-L-Lys-(Gly)-D-Ala-D-Ala  (cytosol)
Subsystem: peptidoglycan cross-bridge biosynthesis III (Enterococcus faecalis)

1. L-glutamate:NAD+ oxidoreductase (transaminating), EC 1.4.1.14
   NAD + 2 L-Glutamate <=> H+ + 2-Oxoglutarate + NADH + L-Glutamine  (cytosol)
Subsystem: Alanine, aspartate and glutamate metabolism

1. ATP:FMN adenylyltransferase, EC 2.7.7.2
   ATP + FMN <=> PPi + FAD  (cytosol)
Subsystem: Riboflavin metabolism

1. Adenosine 3',5'-bisphosphate 3'-phosphohydrolase, EC 3.1.3.7
   H2O + Adenosine 3-5-bisphosphate => Phosphate + AMP  (cytosol)
Subsystem: Cysteine Metabolism

1. glutamate racemase, EC 5.1.1.3
   L-Glutamate <=> D-Glutamate  (cytosol)
2. UDP-N-acetylmuramate:L-alanine ligase (ADP-forming), EC 6.3.2.8
   ATP + L-Alanine + UDP-MurNAc => Phosphate + H+ + ADP + UDP-N-acetylmuramoyl-L-alanine  (cytosol)
Subsystem: D-Glutamine and D-glutamate metabolism

1. ATP:acetate phosphotransferase, EC 2.7.2.15, 2.7.2.1
   ATP + Acetate <=> ADP + Acetylphosphate  (cytosol)
Subsystem: Taurine and hypotaurine metabolism

1. GTP 7,8-8,9-dihydrolase, EC 3.5.4.16
   H2O + GTP => 2 H+ + Formate + 7,8-Dihydroneopterin 3'-triphosphate  (cytosol)
Subsystem: superpathway of chorismate metabolism

1. L-Glutamate:L-cysteine gamma-ligase (ADP-forming), EC 6.3.2.2
   ATP + L-Cysteine + L-Glutamate => Phosphate + H+ + ADP + gamma-Glutamylcysteine  (cytosol)
2. gamma-L-Glutamyl-L-cysteine:glycine ligase (ADP-forming), EC 6.3.2.3
   ATP + Glycine + gamma-Glutamylcysteine => Phosphate + H+ + ADP + GSH  (cytosol)
Subsystem: Glutathione metabolism

1. ATP:thiamine diphosphotransferase, EC 2.7.6.2
   ATP + Thiamin => H+ + AMP + TPP  (cytosol)
2. 1-Deoxy-D-xylulose-5-phosphate pyruvate-lyase (carboxylating), EC 2.2.1.7
   H+ + Pyruvate + Glyceraldehyde3-phosphate => CO2 + 1-deoxy-D-xylulose5-phosphate  (cytosol)
Subsystem: Thiamine metabolism

1. 3-oxopropanoate:NADP+ oxidoreductase (CoA-malonylating), EC 1.2.1.18
   CoA + NADP + 3-Oxopropanoate <=> H+ + NADPH + Malonyl-CoA  (cytosol)
2. Propane-1,2-diol hydro-lyase, EC 4.2.1.28
   1,2-Propanediol => H2O + Propanal  (cytosol)
Subsystem: Propanoate metabolism

1. D-fructose-6-phosphate D-erythrose-4-phosphate-lyase (adding phosphate; acetyl-phosphate-forming), EC 4.1.2.22
   Phosphate + D-fructose-6-phosphate => H2O + Acetylphosphate + D-Erythrose4-phosphate  (cytosol)
Subsystem: Carbon fixation in photosynthetic organisms

1. CTP:sn-glycerol-3-phosphate cytidylyltransferase, EC 2.7.7.39
   CTP + Glycerol-3-phosphate <=> PPi + CDPglycerol  (cytosol)
Subsystem: Glycerophospholipid metabolism

1. 5,6,7,8-Tetrahydrofolate:NAD+ oxidoreductase, EC 1.5.1.3, 1.5.1.4
   NAD + Tetrahydrofolate <=> H+ + NADH + Dihydrofolate  (cytosol)
Subsystem: One carbon pool by folate

1. 4-methyl-2-oxopentanoate:NAD+ oxidoreductase (CoA-mehtylpropanoylating), EC 1.2.1.25
   CoA + NAD + 4MOP => CO2 + NADH + Isovaleryl-CoA  (cytosol)
Subsystem: L-leucine degradation I

1. 2,3,4,5-Tetrahydrodipicolinate:NAD+ oxidoreductase, EC 1.17.1.8, 1.3.1.26
   H+ + NADH + (2S,4S)-4-Hydroxy-2,3,4,5-tetrahydrodipicolinate => H2O + NAD + tetrahydrodipicolinate  (cytosol)
2. UDP-N-acetylmuramoyl-L-alanyl-D-glutamyl-meso-2,6-diaminoheptanedioate:D-alanyl-D-alanine ligase(ADP-forming), EC 6.3.2.10, 6.3.2.15
   ATP + UDP-N-acetylmuramoyl-L-alanyl-D-gamma-glutamyl-meso-2-6-diaminopimelate + Ala-Ala => Phosphate + H+ + ADP + UDP-N-acetylmuramoyl-L-alanyl-D-glutamyl-6-carboxy-L-lysyl-D-alanyl- D-alanine  (cytosol)
Subsystem: Lysine biosynthesis

1. Farnesyl diphosphate:Isopentenyl diphosphate farnesyl cistransferase, EC 2.5.1.-
   Isopentenyldiphosphate + Farnesyldiphosphate => PPi + H+ + trans,trans,cis-Geranylgeranyl diphosphate  (cytosol)
Subsystem: rubber biosynthesis

1. S-adenosyl-L-methionine:N,N-dimethylglycine N-methyltransferase, EC 2.1.1.-, 2.1.1.157, 2.1.1.161
   H+ + S-Adenosyl-homocysteine + BET => S-Adenosyl-L-methionine + Dimethylglycine  (cytosol)
Subsystem: glycine betaine biosynthesis IV (from glycine)

1. Pyridoxal 5-phosphate synthase, EC 4.3.3.6
   Glyceraldehyde3-phosphate + L-Glutamine + D-Ribulose5-phosphate => 3 H2O + Phosphate + H+ + L-Glutamate + Pyridoxal phosphate  (cytosol)
Subsystem: Vitamin B6 metabolism

1. N-acetylneuraminate proton symport
   H+ [extracellular space] + Neu5Ac [extracellular space] <=> H+ [cytosol] + Neu5Ac [cytosol]
Subsystem: Transport, Lysosomal

1. glycerol transport in/out via diffusion reversible
   Glycerol [cytosol] <=> Glycerol [extracellular space]
Subsystem: glycerol degradation I

1. 5-Methyltetrahydrofolate:Corrinoid Co-methyltransferase, EC 2.1.1.-, 2.1.1.258, 2.3.1.169
   H+ + 5-Methyltetrahydrofolate + Corrinoid <=> Tetrahydrofolate + Methylcorrinoid  (cytosol)
Subsystem: Carbon fixation pathways in prokaryotes

1. carbon-monoxide,water:ferredoxin oxidoreductase, EC 1.2.7.4
   H2O + 2 Oxidizedferredoxins-c0 + CO <=> 3 H+ + CO2 + 2 Reducedferredoxins-c0  (cytosol)
2. methanol:NAD+ oxidoreductase, EC 1.1.1.244
   NAD + Methanol <=> H+ + NADH + Formaldehyde  (cytosol)
Subsystem: Methane metabolism

1. propanal:NAD+ oxidoreductase (CoA-acylating), EC 1.2.1.-, 1.2.1.87
   CoA + NAD + Propanal <=> H+ + NADH + Propionyl-CoA  (cytosol)
Subsystem: Xylene degradation

1. acyl-CoA:sn-glycerol-3-phosphate 1-O-acyltransferase, EC 2.3.1.15
   Glycerol-3-phosphate + strcoa => CoA + 1-octadecanoyl-sn-glycerol 3-phosphate  (cytosol)
Subsystem: superpathway of phospholipid biosynthesis I (bacteria)

1. diaminopimelate dehydrogenase
   2 H+ + NH3 + NADPH + tetrahydrodipicolinate <=> NADP + meso-2,6-Diaminopimelate  (cytosol)
Subsystem: Threonine and Lysine Metabolism

1. UDP-glucose:D-fructose-6-phosphate 2-alpha-D-glucosyltransferase, EC 2.4.1.14
   UDP-glucose + 6-O-phosphonato-beta-D-fructofuranose <=> UDP + 6-Phosphosucrose  (cytosol)
Subsystem: Starch and sucrose metabolism

1. RXN-8807, EC 2.8.3.18
   Acetyl-CoA + Succinate <=> Acetate + Succinyl-CoA  (cytosol)
Subsystem: Citrate cycle (TCA cycle)

1. 5-deoxyadenosine phosphorylase, EC 2.4.2.28
   Phosphate + 5'-Deoxyadenosine => Adenine + 5-Deoxyribose-1-phosphate  (cytosol)
Subsystem: 5'-deoxyadenosine degradation I